Organism: Schistosoma curassoni. Proteins placed by automatic annotation (unreviewed entries).

Member: L-serine-phosphatidylethanolamine phosphatidyltransferase (EC 2.7.8.29). Genes: SCUD_LOCUS13141 (A0A183KDP9), SCUD_LOCUS15171 (A0A183KJG5), SCUD_LOCUS15172 (A0A183KJG6)
  a 1,2-diacyl-sn-glycero-3-phosphoethanolamine + L-serine = a 1,2-diacyl-sn-glycero-3-phospho-L-serine + ethanolamine [RHEA:27606]
Member: L-serine-phosphatidylethanolamine phosphatidyltransferase (EC 2.7.8.29). Genes: SCUD_LOCUS20006 (A0A183KY59)
  a 1,2-diacyl-sn-glycero-3-phosphoethanolamine + L-serine = a 1,2-diacyl-sn-glycero-3-phospho-L-serine + ethanolamine [RHEA:27606]
  1-(1Z-octadecenyl)-2-(4Z,7Z,10Z,13Z,16Z,19Z-docosahexaenoyl)-sn-glycero-3-phosphoethanolamine + L-serine = 1-(1Z-octadecenyl)-2-(4Z,7Z,10Z,13Z,16Z,19Z-docosahexaenoyl)-sn-glycero-3-phospho-L-serine + ethanolamine [RHEA:41496]
  1-octadecanoyl-2-(5Z,8Z,11Z,14Z)-eicosatetraenoyl-sn-glycero-3-phosphoethanolamine + L-serine = 1-octadecanoyl-2-(5Z,8Z,11Z,14Z)-eicosatetraenoyl-sn-glycero-3-phosphoserine + ethanolamine [RHEA:41500]
  1-octadecanoyl-2-(9Z-octadecenoyl)-sn-glycero-3-phosphoethanolamine + L-serine = 1-octadecanoyl-2-(9Z-octadecenoyl)-sn-glycero-3-phospho-L-serine + ethanolamine [RHEA:40795]
  1-hexadecanoyl-2-(9Z-octadecenoyl)-sn-glycero-3-phosphoethanolamine + L-serine = 1-hexadecanoyl-2-(9Z-octadecenoyl)-sn-glycero-3-phospho-L-serine + ethanolamine [RHEA:41484]
  1-octadecanoyl-2-(4Z,7Z,10Z,13Z,16Z,19Z-docosahexaenoyl)-sn-glycero-3-phosphoethanolamine + L-serine = 1-octadecanoyl-2-(4Z,7Z,10Z,13Z,16Z,19Z-docosahexaenoyl)-sn-glycero-3-phosphoserine + ethanolamine [RHEA:41492]
  1-hexadecanoyl-2-(4Z,7Z,10Z,13Z,16Z,19Z-docosahexaenoyl)-sn-glycero-3-phosphoethanolamine + L-serine = 1-hexadecanoyl-2-(4Z,7Z,10Z,13Z,16Z,19Z-docosahexaenoyl)-sn-glycero-3-phosphoserine + ethanolamine [RHEA:41488]
  1-(1Z-octadecenyl)-2-(5Z,8Z,11Z,14Z- eicosatetraenoyl)-sn-glycero-3-phosphoethanolamine + L-serine = 1-(1Z-octadecenyl)-2-(5Z,8Z,11Z,14Z-eicosatetraenoyl)-sn-glycero-3-phospho-L-serine + ethanolamine [RHEA:41604]
  1-(1Z-octadecenyl)-2-(9Z-octadecenoyl)-sn-glycero-3-phosphoethanolamine + L-serine = 1-(1Z-octadecenyl)-2-(9Z-octadecenoyl)-sn-glycero-3-phospho-L-serine + ethanolamine [RHEA:41600]

Pathway: phosphatidylserine biosynthesis (phospholipid metabolism) in Schistosoma curassoni.
